Molybdopterin biosynthesis in Nonomuraea jiangxiensis

Class: Cofactor biosynthesis. Proteins placed by automatic annotation (unreviewed entries).

Member: molybdopterin molybdotransferase (EC 2.10.1.1). Genes: SAMN05421869_101190 (A0A1G7YQX0), SAMN05421869_107351 (A0A1G8P782), SAMN05421869_12444 (A0A1G9ITP9), SAMN05421869_12824 (A0A1G9LIQ2), SAMN05421869_12823 (A0A1G9LIQ4)
  adenylyl-molybdopterin + molybdate = Mo-molybdopterin + AMP + H(+) [RHEA:35047]
Member: GTP 3',8-cyclase (EC 4.1.99.22). Genes: moaA (SAMN05421869_12141, A0A1G9GIJ1)
  GTP + AH2 + S-adenosyl-L-methionine = (8S)-3',8-cyclo-7,8-dihydroguanosine 5'-triphosphate + 5'-deoxyadenosine + L-methionine + A + H(+) [RHEA:49576]
Member: cyclic pyranopterin monophosphate synthase (EC 4.6.1.17). Genes: moaC (SAMN05421869_107350, A0A1G8P7K3)
  (8S)-3',8-cyclo-7,8-dihydroguanosine 5'-triphosphate = cyclic pyranopterin phosphate + diphosphate [RHEA:49580]
Other members. Genes: SAMN05421869_107349 (A0A1G8P6W9)
